# miR-339 (seed CCCUGUC)

Organism: Bos taurus
Source: TargetScanHuman 8.0
Method: default predictions from seed matches in 3' UTRs; a lower score predicts stronger repression; sites lie in this species' sequence aligned to the human 3' UTR, and genes are matched by the human symbol

Members: bta-miR-339a UCCCUGUCCUCCAGGAGCUCAC; bta-miR-339b UCCCUGUCCUCCAGGAGCUC

Cumulative weighted context++ score -0.4 or lower (19):
ALKBH1, BACE1, BRMS1L, CNNM4, COPZ1, GTF2I, HNRNPA1, LMX1A, NEU1, NNAT, NOVA1, PFKFB3, RNASE7, RNF25, SCAMP2, SDC4, TMEM169, TMEM178B, TMEM79

Score from -0.4 to -0.2 (51):
TSLIG3A, BRSK1, PHC1, PDZD4, MYOD1, NRXN1, TSPAN9, BCL6, CFAP263, KLF11, SERTAD4, ANKRD52, C6orf223, EPHA4, E2F2, RORB, PDE4D, CDC25A, PRSS53, IER5, ZNF385B, MMP15, PODXL, VCP, MAP2K7,
SYNRG, C1QTNF2, PCYT1A, EGLN3, AP2A1, RBM27, CDK14, BEND3, ARRDC3, MYO1C, TGFBR2, PAK6, ONECUT2, HNRNPK, SLC46A3, PRC1, TMEM183A, PEA15, DAAM2, SLC4A10, LHX6, FBXO30, CYTH1, ANKRD65, PLEKHH3,
CNOT6

Score weaker than -0.2, or not scored (110):
ABI2, ABL2, AC137932.1, ACTR1A, ADGRL1, AIRE, AKIRIN1, ANXA11, APBA1, ARHGAP36, ARHGEF40, BAZ2B, BCL2L11, BCLAF1, BMPR2, BYSL, CAPN6, CASD1, CDC42BPA, CDCA2, CELF6, CERS5, CHD1, CLPB, CNNM2,
COG8, CTD-2267D19.3, CTIF, CTNNBL1, DNAJC21, DYNLL2, EMILIN2, ERBB4, ERI3, FBXO28, FBXO3, FGD1, FHL1, FLT1, FOSL2, FRS2, FYTTD1, HOXA11, IGF2BP1, JAKMIP2, JOSD1, KDM7A, KIF1B, KMT2A, LDLRAD3,
LSM14B, MAPRE1, MDGA1, MED1, METTL8, MTMR3, NACC1, NDUFB9, NF2, NFE2L1, NFIB, NIF3L1, NRG2, NUFIP2, P2RY2, PCDH1, PCDH17, PDF, PIK3IP1, POLR2H, PRDM6, PTP4A1, PURB, PURG, RAB5B,
REXO1, RP11-343C2.12, RUNX1T1, SESN3, SLC44A1, SLC6A4, SLC7A6OS, SNX27, SNX30, STOX2, SYNGAP1, TAF9B, THRA, TMEM120B, TMEM170B, TNPO3, TNRC6C, TPRG1, TRPC3, UBE3A, UBN2, UBQLN2, UNC5C, USP8, VAT1,
YWHAZ, ZBED4, ZBTB16, ZBTB39, ZBTB43, ZBTB7B, ZBTB8A, ZBTB8B, ZNF275, ZNRF2
